Protein biosynthesis > organelle machinery > mitochondrial ribosome > large ribosomal subunit proteome > component mtRPL23
Spirodela polyrhiza, MapMan bin assignment (PLAZA 5.0)

Identifier: 17.7.1.1.22
Parent bin: Protein biosynthesis > organelle machinery > mitochondrial ribosome > large ribosomal subunit proteome

Genes assigned to this bin (1):
- Spipo20G0000600
